Pathway: Peptidoglycan biosynthesis - Desulfitobacterium dehalogenans
KEGG pathway ddh00550
Organism: Desulfitobacterium dehalogenans (Prokaryotes > Bacteria > Clostridia > Desulfitobacterium)
Projected from a reference pathway through KEGG orthologs, so not all of it need apply to this organism.
Class: Metabolism > Glycan biosynthesis and metabolism

[Reactions]
* UDP-N-acetyl-alpha-D-glucosamine => UDP-N-acetyl-3-(1-carboxyvinyl)-D-glucosamine. Phosphoenolpyruvate + UDP-N-acetyl-alpha-D-glucosamine <=> UDP-N-acetyl-3-(1-carboxyvinyl)-D-glucosamine + Orthophosphate (R00660, EC 2.5.1.7). Catalysed by UDP-N-acetylglucosamine 1-carboxyvinyltransferase: Desde_3447, Desde_4099.
* UDP-N-acetyl-3-(1-carboxyvinyl)-D-glucosamine => UDP-N-acetylmuramate. UDP-N-acetylmuramate + NAD+ <=> UDP-N-acetyl-3-(1-carboxyvinyl)-D-glucosamine + NADH + H+ (R03191, EC 1.3.1.98). Catalysed by UDP-N-acetylmuramate dehydrogenase: Desde_3448.
* UDP-N-acetylmuramate => UDP-N-acetylmuramoyl-L-alanine. ATP + UDP-N-acetylmuramate + L-Alanine <=> ADP + Orthophosphate + UDP-N-acetylmuramoyl-L-alanine (R03193, EC 6.3.2.8). Catalysed by UDP-N-acetylmuramate--alanine ligase: Desde_0668.
* UDP-N-acetylmuramoyl-L-alanine => UDP-N-acetylmuramoyl-L-alanyl-D-glutamate. ATP + UDP-N-acetylmuramoyl-L-alanine + D-Glutamate <=> ADP + Orthophosphate + UDP-N-acetylmuramoyl-L-alanyl-D-glutamate (R02783, EC 6.3.2.9). Catalysed by UDP-N-acetylmuramoylalanine--D-glutamate ligase: Desde_3452.
* UDP-N-acetylmuramoyl-L-alanyl-gamma-D-glutamyl-L-lysine + D-Alanyl-D-alanine => UDPMurNAc(oyl-L-Ala-D-gamma-Glu-L-Lys-D-Ala-D-Ala). ATP + UDP-N-acetylmuramoyl-L-alanyl-gamma-D-glutamyl-L-lysine + D-Alanyl-D-alanine <=> ADP + Orthophosphate + UDPMurNAc(oyl-L-Ala-D-gamma-Glu-L-Lys-D-Ala-D-Ala) (R04573, EC 6.3.2.10). Catalysed by UDP-N-acetylmuramoyl-tripeptide--D-alanyl-D-alanine ligase: Desde_3454.
* UDPMurNAc(oyl-L-Ala-D-gamma-Glu-L-Lys-D-Ala-D-Ala) + di-trans,poly-cis-Undecaprenyl phosphate => MurAc(oyl-L-Ala-D-gamma-Glu-L-Lys-D-Ala-D-Ala)-diphospho-undecaprenol. UDPMurNAc(oyl-L-Ala-D-gamma-Glu-L-Lys-D-Ala-D-Ala) + di-trans,poly-cis-Undecaprenyl phosphate <=> UMP + MurAc(oyl-L-Ala-D-gamma-Glu-L-Lys-D-Ala-D-Ala)-diphospho-undecaprenol (R05629, EC 2.7.8.13). Catalysed by phospho-N-acetylmuramoyl-pentapeptide-transferase: Desde_3453.
* MurAc(oyl-L-Ala-D-gamma-Glu-L-Lys-D-Ala-D-Ala)-diphospho-undecaprenol => Undecaprenyl-diphospho-N-acetylmuramoyl-(N-acetylglucosamine)-L-alanyl-gamma-D-glutamyl-L-lysyl-D-alanyl-D-alanine. MurAc(oyl-L-Ala-D-gamma-Glu-L-Lys-D-Ala-D-Ala)-diphospho-undecaprenol + UDP-N-acetyl-alpha-D-glucosamine <=> Undecaprenyl-diphospho-N-acetylmuramoyl-(N-acetylglucosamine)-L-alanyl-gamma-D-glutamyl-L-lysyl-D-alanyl-D-alanine + UDP (R05662, EC 2.4.1.227). Catalysed by UDP-N-acetylglucosamine--N-acetylmuramyl-(pentapeptide) pyrophosphoryl-undecaprenol N-acetylglucosamine transferase: Desde_3450.
* Undecaprenyl-diphospho-N-acetylmuramoyl-(N-acetylglucosamine)-L-alanyl-gamma-D-glutamyl-L-lysyl-D-alanyl-D-alanine => Undecaprenyl-diphospho-N-acetylmuramoyl-(N-acetylglucosamine)-L-alanyl-D-isoglutaminyl-L-lysyl-D-alanyl-D-alanine. ATP + Undecaprenyl-diphospho-N-acetylmuramoyl-(N-acetylglucosamine)-L-alanyl-gamma-D-glutamyl-L-lysyl-D-alanyl-D-alanine + Ammonia <=> ADP + Orthophosphate + Undecaprenyl-diphospho-N-acetylmuramoyl-(N-acetylglucosamine)-L-alanyl-D-isoglutaminyl-L-lysyl-D-alanyl-D-alanine (R05030, EC 6.3.5.13). Catalysed by lipid II isoglutaminyl synthase (glutamine-hydrolysing): Desde_1281; lipid II isoglutaminyl synthase (glutamine-hydrolysing): Desde_1280.
* UDP-N-acetylmuramoyl-L-alanyl-D-glutamate => UDP-N-acetylmuramoyl-L-alanyl-gamma-D-glutamyl-meso-2,6-diaminopimelate. ATP + UDP-N-acetylmuramoyl-L-alanyl-D-glutamate + meso-2,6-Diaminoheptanedioate <=> ADP + Orthophosphate + UDP-N-acetylmuramoyl-L-alanyl-gamma-D-glutamyl-meso-2,6-diaminopimelate (R02788, EC 6.3.2.13). Catalysed by UDP-N-acetylmuramoyl-L-alanyl-D-glutamate--2,6-diaminopimelate ligase: Desde_3455.
* UDP-N-acetylmuramoyl-L-alanyl-gamma-D-glutamyl-meso-2,6-diaminopimelate + D-Alanyl-D-alanine => UDP-N-acetylmuramoyl-L-alanyl-D-glutamyl-6-carboxy-L-lysyl-D-alanyl-D-alanine. ATP + UDP-N-acetylmuramoyl-L-alanyl-gamma-D-glutamyl-meso-2,6-diaminopimelate + D-Alanyl-D-alanine <=> ADP + Orthophosphate + UDP-N-acetylmuramoyl-L-alanyl-D-glutamyl-6-carboxy-L-lysyl-D-alanyl-D-alanine (R04617, EC 6.3.2.10). Catalysed by UDP-N-acetylmuramoyl-tripeptide--D-alanyl-D-alanine ligase: Desde_3454.
* UDP-N-acetylmuramoyl-L-alanyl-D-glutamyl-6-carboxy-L-lysyl-D-alanyl-D-alanine + di-trans,poly-cis-Undecaprenyl phosphate => Undecaprenyl-diphospho-N-acetylmuramoyl-L-alanyl-D-glutamyl-meso-2,6-diaminopimeloyl-D-alanyl-D-alanine. UDP-N-acetylmuramoyl-L-alanyl-D-glutamyl-6-carboxy-L-lysyl-D-alanyl-D-alanine + di-trans,poly-cis-Undecaprenyl phosphate <=> UMP + Undecaprenyl-diphospho-N-acetylmuramoyl-L-alanyl-D-glutamyl-meso-2,6-diaminopimeloyl-D-alanyl-D-alanine (R05630, EC 2.7.8.13). Catalysed by phospho-N-acetylmuramoyl-pentapeptide-transferase: Desde_3453.
* Undecaprenyl-diphospho-N-acetylmuramoyl-L-alanyl-D-glutamyl-meso-2,6-diaminopimeloyl-D-alanyl-D-alanine => Undecaprenyl-diphospho-N-acetylmuramoyl-(N-acetylglucosamine)-L-alanyl-D-glutamyl-meso-2,6-diaminopimeloyl-D-alanyl-D-alanine. Undecaprenyl-diphospho-N-acetylmuramoyl-L-alanyl-D-glutamyl-meso-2,6-diaminopimeloyl-D-alanyl-D-alanine + UDP-N-acetyl-alpha-D-glucosamine <=> Undecaprenyl-diphospho-N-acetylmuramoyl-(N-acetylglucosamine)-L-alanyl-D-glutamyl-meso-2,6-diaminopimeloyl-D-alanyl-D-alanine + UDP (R05032, EC 2.4.1.227). Catalysed by UDP-N-acetylglucosamine--N-acetylmuramyl-(pentapeptide) pyrophosphoryl-undecaprenol N-acetylglucosamine transferase: Desde_3450.
* UDP-N-acetyl-3-(1-carboxyvinyl)-D-glucosamine => UDP-N-acetylmuramate. UDP-N-acetylmuramate + NADP+ <=> UDP-N-acetyl-3-(1-carboxyvinyl)-D-glucosamine + NADPH + H+ (R03192, EC 1.3.1.98). Catalysed by UDP-N-acetylmuramate dehydrogenase: Desde_3448.
* D-Alanine <=> D-Alanyl-D-alanine. ATP + 2 D-Alanine <=> ADP + Orthophosphate + D-Alanyl-D-alanine (R01150, EC 6.3.2.4). Catalysed by D-alanine-D-alanine ligase: Desde_2184.
* trans,trans-Farnesyl diphosphate => di-trans,poly-cis-Undecaprenyl diphosphate. trans,trans-Farnesyl diphosphate + 8 Isopentenyl diphosphate <=> di-trans,poly-cis-Undecaprenyl diphosphate + 8 Diphosphate (R06447, EC 2.5.1.31). Catalysed by undecaprenyl diphosphate synthase: Desde_3105.
* di-trans,poly-cis-Undecaprenyl diphosphate => di-trans,poly-cis-Undecaprenyl phosphate. di-trans,poly-cis-Undecaprenyl diphosphate + H2O <=> di-trans,poly-cis-Undecaprenyl phosphate + Orthophosphate (R05627, EC 3.6.1.27). Catalysed by undecaprenyl-diphosphatase: Desde_0743.

[Other genes on the map]
* Desde_0215: penicillin-binding protein, 1A family [K05366; EC 2.4.99.28, 3.4.16.4]
* Desde_0381: penicillin-binding protein, 1A family [K12555; EC 2.4.99.28, 3.4.16.4]
* Desde_2830: cell division protein FtsW [K03588; EC 2.4.99.28]
* Desde_3305: bacterial cell division membrane protein [K03588; EC 2.4.99.28]
* Desde_3451: cell division protein FtsW [K03588; EC 2.4.99.28]
* Desde_3718: rod shape-determining protein RodA [K05837; EC 2.4.99.28]
* Desde_3722: peptidoglycan glycosyltransferase [K05515; EC 3.4.16.4]
* Desde_2229: cell division protein FtsI/penicillin-binding protein 2 [K08384]
* (sporulation-specific: penicillin-binding protein)
* Desde_3456: stage V sporulation protein
* Desde_3304: cell division protein FtsI/penicillin-binding protein 2 [K05364]
* Desde_1757: D-alanyl-D-alanine carboxypeptidase [K07258; EC 3.4.16.4]
* Desde_2179: D-alanyl-D-alanine carboxypeptidase [K07258; EC 3.4.16.4]
* Desde_2204: D-alanyl-D-alanine carboxypeptidase [K07258; EC 3.4.16.4]
* Desde_2881: D-alanyl-D-alanine carboxypeptidase [K07258; EC 3.4.16.4]
* Desde_3075: D-alanyl-D-alanine carboxypeptidase [K07258; EC 3.4.16.4]
